Regulon: Pbr041159.3 targets
Species: Pyrus bretschneideri
Database: PlantRegMap
Method: promoter scan with the factor's binding motif, no further support

Genes with the motif in their promoter (155):
Pbr027042.1, Pbr028827.1, Pbr005419.1, Pbr027745.1, Pbr014819.1, Pbr035985.1, Pbr015711.1, Pbr016223.1, Pbr003754.1, Pbr024993.1, Pbr037817.1, Pbr003678.1, Pbr017241.1, Pbr036215.1, Pbr041435.1, Pbr023970.1, Pbr014888.1, Pbr034001.1, Pbr022408.1, Pbr014870.1, Pbr009435.1, Pbr029694.1, Pbr020255.1, Pbr019866.2, Pbr025011.1,
Pbr040392.1, Pbr026168.1, Pbr001360.1, Pbr009707.2, Pbr009671.1, Pbr021275.1, Pbr007512.1, Pbr042911.1, Pbr024232.2, Pbr033616.1, Pbr004165.1, Pbr025827.1, Pbr019862.1, Pbr034574.1, Pbr030466.1, Pbr033511.1, Pbr007557.1, Pbr000646.1, Pbr029062.1, Pbr038740.1, Pbr029593.1, Pbr042562.1, Pbr035338.1, Pbr031009.1, Pbr000329.1,
Pbr028746.1, Pbr000451.1, Pbr042808.1, Pbr009422.1, Pbr042910.1, Pbr038366.1, Pbr014950.1, Pbr039756.1, Pbr003871.1, Pbr004257.1, Pbr011395.1, Pbr022068.1, Pbr012458.1, Pbr016834.1, Pbr038546.1, Pbr033071.1, Pbr011693.1, Pbr019118.1, Pbr017200.2, Pbr016396.1, Pbr034367.1, Pbr010594.1, Pbr029004.1, Pbr009672.1, Pbr003847.1,
Pbr022226.1, Pbr000397.1, Pbr026884.1, Pbr037043.1, Pbr012529.1, Pbr019549.1, Pbr000865.1, Pbr028736.1, Pbr006838.1, Pbr034943.1, Pbr035475.1, Pbr002797.1, Pbr008200.1, Pbr035773.1, Pbr028654.2, Pbr024436.1, Pbr024078.1, Pbr006707.1, Pbr012580.1, Pbr014267.2, Pbr023427.1, Pbr008504.1, Pbr006870.1, Pbr034447.1, Pbr018951.1,
Pbr019875.1, Pbr034353.1, Pbr026033.1, Pbr024310.1, Pbr022035.1, Pbr007235.1, Pbr038592.1, Pbr024152.1, Pbr004885.1, Pbr040722.1, Pbr038207.1, Pbr027484.1, Pbr010061.1, Pbr035440.1, Pbr012621.1, Pbr014727.1, Pbr020260.1, Pbr001626.1, Pbr035263.1, Pbr006796.1, Pbr029074.1, Pbr039103.1, Pbr039115.1, Pbr040474.1, Pbr017245.1,
Pbr014268.1, Pbr027947.1, Pbr041758.1, Pbr029582.1, Pbr036386.1, Pbr023914.1, Pbr008514.1, Pbr007803.1, Pbr013598.1, Pbr042387.1, Pbr018330.1, Pbr039615.1, Pbr035598.1, Pbr017959.1, Pbr009060.1, Pbr035843.1, Pbr035140.1, Pbr010354.1, Pbr035119.1, Pbr040193.1, Pbr026740.1, Pbr019399.1, Pbr016830.1, Pbr023217.1, Pbr023911.1,
Pbr027823.1, Pbr024389.1, Pbr019222.1, Pbr024923.1, Pbr001292.1
